L-homocysteine biosynthesis in Thiocystis violascens DSM 198

Class: Amino-acid biosynthesis. Proteins placed by automatic annotation (unreviewed entries).

Sub-pathway: L-homocysteine from S-adenosyl-L-homocysteine
Step 1 of 1: adenosylhomocysteinase (EC 3.13.2.1). Genes: ahcY (Thivi_3579, I3YEM3)
  S-adenosyl-L-homocysteine + H2O = L-homocysteine + adenosine [RHEA:21708]
